Organism: Vanilla planifolia
Source: MapMan bin assignment (PLAZA 5.0)

ABC1-type kinase (2):
HPP92_016969, HPP92_017034

Subgroup 2 (1):
HPP92_013279

MapMan bin: Coenzyme metabolism > prenylquinone biosynthesis > accessory protein activities
Identifier: 7.8.5
Parent bin: Coenzyme metabolism > prenylquinone biosynthesis
Child terms with annotated genes: Coenzyme metabolism > prenylquinone biosynthesis > accessory protein activities > ABC1-type kinase (COQ8) (2); Coenzyme metabolism > prenylquinone biosynthesis > accessory protein activities > accessory protein (COQ9) (1)
